DNA damage response > nucleotide excision repair (NER) > multi-functional TFIIh complex > core module > subunit TFB4
Cardamine hirsuta, MapMan bin assignment (PLAZA 5.0)

Identifier: 14.6.3.2.6
Parent bin: DNA damage response > nucleotide excision repair (NER) > multi-functional TFIIh complex > core module

Genes assigned to this bin (2):
- CARHR018930
- CARHR138110
